5-phospho-alpha-D-ribose 1-diphosphate biosynthesis in Psychrobacillus psychrotolerans

Class: Metabolic intermediate biosynthesis. Proteins placed by automatic annotation (unreviewed entries).

Sub-pathway: 5-phospho-alpha-D-ribose 1-diphosphate from D-ribose 5-phosphate (route I)
Step 1 of 1: ribose-phosphate diphosphokinase (EC 2.7.6.1). Genes: prs (SAMN05421670_0317, A0A1I6BB12)
  D-ribose 5-phosphate + ATP = 5-phospho-alpha-D-ribose 1-diphosphate + AMP + H(+) [RHEA:15609]

Not placed at a step:
Member: phosphopentomutase (EC 5.4.2.7). Genes: deoB (SAMN05421670_1046, A0A1I5W0A8)
  2-deoxy-alpha-D-ribose 1-phosphate = 2-deoxy-D-ribose 5-phosphate [RHEA:27658]
  alpha-D-ribose 1-phosphate = D-ribose 5-phosphate [RHEA:18793]
